L-histidine biosynthesis in Aquimonas voraii

Class: Amino-acid biosynthesis. Proteins placed by automatic annotation (unreviewed entries).

Sub-pathway: L-histidine from 5-phospho-alpha-D-ribose 1-diphosphate
Step 1 of 9: ATP phosphoribosyltransferase (EC 2.4.2.17). Genes: hisG (SAMN04488509_101703, A0A1G6SU89)
  1-(5-phospho-beta-D-ribosyl)-ATP + diphosphate = 5-phospho-alpha-D-ribose 1-diphosphate + ATP [RHEA:18473]
Step 3 of 9: phosphoribosyl-AMP cyclohydrolase (EC 3.5.4.19); phosphoribosyl-ATP diphosphatase (EC 3.6.1.31). Genes: hisI (SAMN04488509_101710, A0A1G6SUM1)
  1-(5-phospho-beta-D-ribosyl)-5'-AMP + H2O = 1-(5-phospho-beta-D-ribosyl)-5-[(5-phospho-beta-D-ribosylamino)methylideneamino]imidazole-4-carboxamide [RHEA:20049]
  1-(5-phospho-beta-D-ribosyl)-ATP + H2O = 1-(5-phospho-beta-D-ribosyl)-5'-AMP + diphosphate + H(+) [RHEA:22828]
Step 4 of 9: 1-(5-phosphoribosyl)-5-[(5-phosphoribosylamino)methylideneamino]imidazole-4-carboxamide isomerase (EC 5.3.1.16). Genes: hisA (SAMN04488509_101708, A0A1G6SUW7)
  1-(5-phospho-beta-D-ribosyl)-5-[(5-phospho-beta-D-ribosylamino)methylideneamino]imidazole-4-carboxamide = 5-[(5-phospho-1-deoxy-D-ribulos-1-ylimino)methylamino]-1-(5-phospho-beta-D-ribosyl)imidazole-4-carboxamide [RHEA:15469]
Step 5 of 9: imidazole glycerol-phosphate synthase (EC 4.3.2.10). Genes: hisF (SAMN04488509_101709, A0A1G6SUK1)
  5-[(5-phospho-1-deoxy-D-ribulos-1-ylimino)methylamino]-1-(5-phospho-beta-D-ribosyl)imidazole-4-carboxamide + L-glutamine = D-erythro-1-(imidazol-4-yl)glycerol 3-phosphate + 5-amino-1-(5-phospho-beta-D-ribosyl)imidazole-4-carboxamide + L-glutamate + H(+) [RHEA:24793]
Step 5 of 9: imidazole glycerol-phosphate synthase (EC 4.3.2.10); glutaminase (EC 3.5.1.2). Genes: hisH (SAMN04488509_101707, A0A1G6SWL0)
  5-[(5-phospho-1-deoxy-D-ribulos-1-ylimino)methylamino]-1-(5-phospho-beta-D-ribosyl)imidazole-4-carboxamide + L-glutamine = D-erythro-1-(imidazol-4-yl)glycerol 3-phosphate + 5-amino-1-(5-phospho-beta-D-ribosyl)imidazole-4-carboxamide + L-glutamate + H(+) [RHEA:24793]
  L-glutamine + H2O = L-glutamate + NH4(+) [RHEA:15889]
Step 6 of 9: imidazoleglycerol-phosphate dehydratase (EC 4.2.1.19); histidinol-phosphatase (EC 3.1.3.15). Genes: hisB (SAMN04488509_101706, A0A1G6SUF0)
  D-erythro-1-(imidazol-4-yl)glycerol 3-phosphate = 3-(imidazol-4-yl)-2-oxopropyl phosphate + H2O [RHEA:11040]
  L-histidinol phosphate + H2O = L-histidinol + phosphate [RHEA:14465]
Step 7 of 9: histidinol-phosphate transaminase (EC 2.6.1.9). Genes: hisC (SAMN04488509_101705, A0A1G6SWB4)
  L-histidinol phosphate + 2-oxoglutarate = 3-(imidazol-4-yl)-2-oxopropyl phosphate + L-glutamate [RHEA:23744]
Step 9 of 9: histidinol dehydrogenase (EC 1.1.1.23). Genes: hisD (SAMN04488509_101704, A0A1G6SWJ1)
  L-histidinol + 2 NAD(+) + H2O = L-histidine + 2 NADH + 3 H(+) [RHEA:20641]
